Organism: Amblyomma maculatum. Proteins placed by automatic annotation (unreviewed entries).

Other members. Genes: G3MPB9

Pathway: protein neddylation (protein modification) in Amblyomma maculatum.
